FMN biosynthesis in Notothenia coriiceps

Class: Cofactor biosynthesis. Proteins placed by automatic annotation (unreviewed entries).

Other members. Genes: LOC104952331 (A0A6I9NRM7)
